Organism: Helicobacter cholecystus. Proteins placed by automatic annotation (unreviewed entries).

Member: acyl phosphate:glycerol-3-phosphate acyltransferase (EC 2.3.1.275). Genes: plsY (CQA62_01060, A0A3D8IZJ3)
  an acyl phosphate + sn-glycerol 3-phosphate = a 1-acyl-sn-glycero-3-phosphate + phosphate [RHEA:34075]
Member: phosphate acyltransferase (EC 2.3.1.274). Genes: plsX (CQA62_04755, A0A3D8IUG5)
  a fatty acyl-[ACP] + phosphate = an acyl phosphate + holo-[ACP] [RHEA:42292]

Pathway: phospholipid metabolism (lipid metabolism) in Helicobacter cholecystus.
